Organism: Planococcus koreensis. Proteins placed by automatic annotation (unreviewed entries).

Sub-pathway: adenosylcobalamin from cob(II)yrinate a,c-diamide
Step 2 of 7: corrinoid adenosyltransferase (EC 2.5.1.17). Genes: HNQ44_003301 (A0A7W8CUD3)
  2 cob(II)yrinate a,c diamide + reduced [electron-transfer flavoprotein] + 2 ATP = 2 adenosylcob(III)yrinate a,c-diamide + 2 triphosphate + oxidized [electron-transfer flavoprotein] + 3 H(+) [RHEA:11528]
  2 cob(II)alamin + reduced [electron-transfer flavoprotein] + 2 ATP = 2 adenosylcob(III)alamin + 2 triphosphate + oxidized [electron-transfer flavoprotein] + 3 H(+) [RHEA:28671]
Step 2 of 7: corrinoid adenosyltransferase (EC 2.5.1.17). Genes: HNQ44_000914 (A0A7W8CPZ1)
  2 cob(II)alamin + reduced [electron-transfer flavoprotein] + 2 ATP = 2 adenosylcob(III)alamin + 2 triphosphate + oxidized [electron-transfer flavoprotein] + 3 H(+) [RHEA:28671]
  2 cob(II)yrinate a,c diamide + reduced [electron-transfer flavoprotein] + 2 ATP = 2 adenosylcob(III)yrinate a,c-diamide + 2 triphosphate + oxidized [electron-transfer flavoprotein] + 3 H(+) [RHEA:11528]
Step 5 of 7: adenosylcobinamide-phosphate guanylyltransferase (EC 2.7.7.62); adenosylcobinamide kinase (EC 2.7.1.156). Genes: HNQ44_000919 (A0A7W8CT30)
  adenosylcob(III)inamide phosphate + GTP + H(+) = adenosylcob(III)inamide-GDP + diphosphate [RHEA:22712]
  adenosylcob(III)inamide + ATP = adenosylcob(III)inamide phosphate + ADP + H(+) [RHEA:15769]
  adenosylcob(III)inamide + GTP = adenosylcob(III)inamide phosphate + GDP + H(+) [RHEA:15765]
Step 7 of 7: adenosylcobinamide-GDP ribazoletransferase (EC 2.7.8.26). Genes: cobS (HNQ44_000917, A0A7W8CS45)
  alpha-ribazole + adenosylcob(III)inamide-GDP = adenosylcob(III)alamin + GMP + H(+) [RHEA:16049]
  alpha-ribazole 5'-phosphate + adenosylcob(III)inamide-GDP = adenosylcob(III)alamin 5'-phosphate + GMP + H(+) [RHEA:23560]

Not placed at a step:
Member: threonine-phosphate decarboxylase (EC 4.1.1.81). Genes: HNQ44_000920 (A0A7W8CQ17)
  O-phospho-L-threonine + H(+) = (R)-1-aminopropan-2-yl phosphate + CO2 [RHEA:11492]
Other members. Genes: HNQ44_000915 (A0A7W8CQB2), cobQ (HNQ44_000918, A0A7W8CSD6), cobD (HNQ44_000921, A0A7W8FU66)

Pathway: adenosylcobalamin biosynthesis (cofactor biosynthesis) in Planococcus koreensis.
